Organism: Spongiivirga citrea. Proteins placed by automatic annotation (unreviewed entries).

Member: 3-deoxy-8-phosphooctulonate synthase (EC 2.5.1.55). Genes: kdsA (GWK10_15305, A0A6M0CKV1)
  D-arabinose 5-phosphate + phosphoenolpyruvate + H2O = 3-deoxy-alpha-D-manno-2-octulosonate-8-phosphate + phosphate [RHEA:14053]

Pathway: lipopolysaccharide biosynthesis (bacterial outer membrane biogenesis) in Spongiivirga citrea.
